A KEGG organism pathway
Organism: Achromobacter veterisilvae (Prokaryotes > Bacteria > Betaproteobacteria > Achromobacter)
The steps and any description are KEGG's general ones. This genome's genes are matched to them by orthology.
Only part of this genome's gene assignments is listed here.

Reactions:
* 2-Hydroxy-6-oxo-octa-2,4-dienoate => 2-Hydroxy-2,4-pentadienoate + Propanoate. 2-Hydroxy-6-oxo-octa-2,4-dienoate + H2O <=> 2-Hydroxy-2,4-pentadienoate + Propanoate (R05366, EC 3.7.1.-). Catalysed by 2-hydroxy-6-oxo-octa-2,4-dienoate hydrolase: WHX56_26485.

Name of this pathway: Ethylbenzene degradation - Achromobacter veterisilvae
KEGG pathway avh00642
Class: Metabolism > Xenobiotics biodegradation and metabolism
